Organism: Sylvia borin. Proteins placed by automatic annotation (unreviewed entries).

Other members. Genes: Fads1_1 (SYLBOR_R11695, A0A7L1FQ41)

Pathway: polyunsaturated fatty acid biosynthesis (lipid metabolism) in Sylvia borin.
